Organism: Elaeis guineensis
Source: OilpalmCyc enzyme list, placed on PMN pathways by enzyme name (computationally predicted pathway/genome database)

Reaction steps:
1. a 1-phosphatidyl-1D-myo-inositol 4,5-bisphosphate + H2O => a 1,2-diacyl-sn-glycerol + D-myo-inositol (1,4,5)-trisphosphate + H+ (EC 3.1.4.11)
   enzyme: 1-phosphatidylinositol-4,5-bisphosphate phosphodiesterase, encoded by p5.00_sc00113_p0041, p5.00_sc00121_p0047, p5.00_sc00121_p0048, p5.00_sc00003_p0177, p5.00_sc00003_p0178, p5.00_sc00033_p0024, p5.00_sc00033_p0025, p5.00_sc00043_p0072
2. a phosphatidylcholine + H2O => phosphocholine + a 1,2-diacyl-sn-glycerol + H+ (EC 3.1.4.3)
   enzyme: phosphatidylcholine phosphohydrolase, encoded by p5.00_sc00052_p0039, p5.00_sc00084_p0014, p5.00_sc00253_p0008, p5.00_sc00022_p0071, p5.00_sc00332_p0008, p5.00_sc00032_p0042, p5.00_sc01878_p0001
3. a phosphatidylcholine + H2O => a 1-lysophosphatidylcholine + a fatty acid + H+ (EC 3.1.1.32)
   enzyme: phospholipase A1, encoded by p5.00_sc03770_p0001, p5.00_sc00110_p0018, p5.00_sc00116_p0039, p5.00_sc00146_p0030, p5.00_sc00062_p0031, p5.00_sc00062_p0032, p5.00_sc00173_p0031, p5.00_sc00013_p0031, p5.00_sc00013_p0032, p5.00_sc00181_p0026, p5.00_sc00072_p0078, p5.00_sc00074_p0080, p5.00_sc00016_p0194, p5.00_sc00018_p0175, p5.00_sc00018_p0176, p5.00_sc00001_p0465, p5.00_sc00021_p0031, p5.00_sc00263_p0032, p5.00_sc00022_p0095, p5.00_sc00023_p0144, p5.00_sc00313_p0010, p5.00_sc00396_p0007, p5.00_sc00032_p0022, p5.00_sc00032_p0029, p5.00_sc00032_p0144, p5.00_sc00004_p0236, p5.00_sc00034_p0161, p5.00_sc00841_p0001, p5.00_sc00006_p0062, p5.00_sc00040_p0034, p5.00_sc02332_p0001
4. a phosphatidylcholine + H2O => a 2-lysophosphatidylcholine + a fatty acid + H+ (EC 3.1.1.4)
   enzyme: phosphatidylcholine sn-2 acylhydrolase, encoded by p5.00_sc15533_p0001, p5.00_sc00146_p0030, p5.00_sc00010_p0070, p5.00_sc00068_p0111, p5.00_sc00068_p0112, p5.00_sc00068_p0113, p5.00_sc00071_p0113, p5.00_sc00205_p0006, p5.00_sc00208_p0004, p5.00_sc00016_p0194, p5.00_sc00017_p0030, p5.00_sc00079_p0005, p5.00_sc00236_p0023, p5.00_sc00245_p0015, p5.00_sc00022_p0033, p5.00_sc00001_p0827, p5.00_sc00030_p0119, p5.00_sc00031_p0090, p5.00_sc00031_p0091, p5.00_sc00031_p0151, p5.00_sc00032_p0040, p5.00_sc00004_p0236, p5.00_sc00515_p0004, p5.00_sc00038_p0099, p5.00_sc00005_p0234, p5.00_sc00044_p0037
5. a phosphatidylcholine + H2O => a phosphatidate + choline + H+ (EC 3.1.4.4)
   enzyme: phosphatidylcholine cholineesterase, encoded by p5.00_sc00102_p0014, p5.00_sc00102_p0016, p5.00_sc00105_p0085, p5.00_sc00051_p0106, p5.00_sc00051_p0107, p5.00_sc00129_p0023, p5.00_sc00129_p0024, p5.00_sc00013_p0207, p5.00_sc00070_p0052, p5.00_sc00014_p0118, p5.00_sc00014_p0119, p5.00_sc00002_p0383, p5.00_sc00363_p0005, p5.00_sc00406_p0002, p5.00_sc00039_p0002, p5.00_sc01839_p0002, p5.00_sc00044_p0009

Genes (86): p5.00_sc00113_p0041, p5.00_sc00121_p0047, p5.00_sc00121_p0048, p5.00_sc00003_p0177, p5.00_sc00003_p0178, p5.00_sc00033_p0024, p5.00_sc00033_p0025, p5.00_sc00043_p0072, p5.00_sc00052_p0039, p5.00_sc00084_p0014, p5.00_sc00253_p0008, p5.00_sc00022_p0071, p5.00_sc00332_p0008, p5.00_sc00032_p0042, p5.00_sc01878_p0001, p5.00_sc03770_p0001, p5.00_sc00110_p0018, p5.00_sc00116_p0039, p5.00_sc00146_p0030, p5.00_sc00062_p0031, p5.00_sc00062_p0032, p5.00_sc00173_p0031, p5.00_sc00013_p0031, p5.00_sc00013_p0032, p5.00_sc00181_p0026, p5.00_sc00072_p0078, p5.00_sc00074_p0080, p5.00_sc00016_p0194, p5.00_sc00018_p0175, p5.00_sc00018_p0176, p5.00_sc00001_p0465, p5.00_sc00021_p0031, p5.00_sc00263_p0032, p5.00_sc00022_p0095, p5.00_sc00023_p0144, p5.00_sc00313_p0010, p5.00_sc00396_p0007, p5.00_sc00032_p0022, p5.00_sc00032_p0029, p5.00_sc00032_p0144, p5.00_sc00004_p0236, p5.00_sc00034_p0161, p5.00_sc00841_p0001, p5.00_sc00006_p0062, p5.00_sc00040_p0034, p5.00_sc02332_p0001, p5.00_sc15533_p0001, p5.00_sc00010_p0070, p5.00_sc00068_p0111, p5.00_sc00068_p0112, p5.00_sc00068_p0113, p5.00_sc00071_p0113, p5.00_sc00205_p0006, p5.00_sc00208_p0004, p5.00_sc00017_p0030, p5.00_sc00079_p0005, p5.00_sc00236_p0023, p5.00_sc00245_p0015, p5.00_sc00022_p0033, p5.00_sc00001_p0827, p5.00_sc00030_p0119, p5.00_sc00031_p0090, p5.00_sc00031_p0091, p5.00_sc00031_p0151, p5.00_sc00032_p0040, p5.00_sc00515_p0004, p5.00_sc00038_p0099, p5.00_sc00005_p0234, p5.00_sc00044_p0037, p5.00_sc00102_p0014, p5.00_sc00102_p0016, p5.00_sc00105_p0085, p5.00_sc00051_p0106, p5.00_sc00051_p0107, p5.00_sc00129_p0023, p5.00_sc00129_p0024, p5.00_sc00013_p0207, p5.00_sc00070_p0052, p5.00_sc00014_p0118, p5.00_sc00014_p0119, p5.00_sc00002_p0383, p5.00_sc00363_p0005, p5.00_sc00406_p0002, p5.00_sc00039_p0002, p5.00_sc01839_p0002, p5.00_sc00044_p0009

This is the pathway phospholipases

Identifier: LIPASYN-PWY
Synonyms: phospholipase pathway
Pathway class: Fatty Acid and Lipid Degradation; Metabolic Clusters
Evidence in the reference record: computational

Summary (from the reference record of this pathway):
Phospholipases hydrolyze phospholipids, and are ubiquitous in all organisms. In plants, at least four types of phospholipases have been reported including phospholipase A1 (PLA1), phospholipase A2 (PLA2), phospholipase C (PLC), and phospholipase D (PLD). PLAs are directly implicated in the removal of unusual fatty acids from phospholipids for their integration into triacylglycerol. PLAs are also involved in plant signal transduction, such as responding to auxin stimulation of growth, pathogen and elicitor (reviewed in[PMID 15130548]). PLCs hydrolyze phosphotidylinositol 4,5-bisphosphate (PIP2) to inositol 1,4,5-triphosphate and diacylglycerol, and are thus important in secondary messenger pathways[PMID 11377433]. Broad physiological activities have been postulated for PLDs, including plant responses to abscisic acid, ethylene, wounding, pathogen elicitation, seed germination, water loss, and nodulation[PMID 11706190]. PLA1 and PLA2 specifically hydrolyze the sn-1 and sn-2 acyl ester bond of phospholipids, respectively. In addition to PLA, phospholipase B (PLB) sequentially removes both sn-1 and sn-2 acyl groups of phospholipids.
